Organism: Chelonoidis abingdonii. Proteins placed by automatic annotation (unreviewed entries).

Member: very-long-chain 3-oxoacyl-CoA synthase (EC 2.3.1.199). Genes: ELOVL2 (A0A8C0GKV8)
  a very-long-chain acyl-CoA + malonyl-CoA + H(+) = a very-long-chain 3-oxoacyl-CoA + CO2 + CoA [RHEA:32727]
Member: very-long-chain 3-oxoacyl-CoA synthase (EC 2.3.1.199). Genes: ELOVL5 (A0A8C0J5C8)
  a very-long-chain acyl-CoA + malonyl-CoA + H(+) = a very-long-chain 3-oxoacyl-CoA + CO2 + CoA [RHEA:32727]
  (5Z,8Z,11Z,14Z)-eicosatetraenoyl-CoA + malonyl-CoA + H(+) = (7Z,10Z,13Z,16Z)-3-oxodocosatetraenoyl-CoA + CO2 + CoA [RHEA:36475]
  (9Z)-octadecenoyl-CoA + malonyl-CoA + H(+) = 3-oxo-(11Z)-eicosenoyl-CoA + CO2 + CoA [RHEA:36511]
  (9Z,12Z)-octadecadienoyl-CoA + malonyl-CoA + H(+) = (11Z,14Z)-3-oxoicosa-11,14-dienoyl-CoA + CO2 + CoA [RHEA:36503]
  (9Z,12Z,15Z)-octadecatrienoyl-CoA + malonyl-CoA + H(+) = (11Z,14Z,17Z)-3-oxoeicosatrienoyl-CoA + CO2 + CoA [RHEA:36523]
  (6Z,9Z,12Z)-octadecatrienoyl-CoA + malonyl-CoA + H(+) = 3-oxo-(8Z,11Z,14Z)-eicosatrienoyl-CoA + CO2 + CoA [RHEA:35379]
  (11Z)-octadecenoyl-CoA + malonyl-CoA + H(+) = 3-oxo-(13Z)-eicosenoyl-CoA + CO2 + CoA [RHEA:39679]
  (9Z)-hexadecenoyl-CoA + malonyl-CoA + H(+) = 3-oxo-(11Z)-octadecenoyl-CoA + CO2 + CoA [RHEA:39675]
  (6Z,9Z,12Z,15Z)-octadecatetraenoyl-CoA + malonyl-CoA + H(+) = 3-oxo-(8Z,11Z,14Z,17Z)-eicosatetraenoyl-CoA + CO2 + CoA [RHEA:35391]
Other members. Genes: ENSCABG00000011665.1 (A0A8C0GXX0), FADS3 (A0A8C0HD16), FADS1 (A0A8C0HDF8)

Pathway: polyunsaturated fatty acid biosynthesis (lipid metabolism) in Chelonoidis abingdonii.
